Galactose metabolism in Saccharopolyspora erythraea NRRL 2338

Class: Carbohydrate metabolism. Proteins placed by automatic annotation (unreviewed entries).

Member: UDP-glucose--hexose-1-phosphate uridylyltransferase (EC 2.7.7.12). Genes: galT (SACE_0764, A4F7T1)
  alpha-D-galactose 1-phosphate + UDP-alpha-D-glucose = alpha-D-glucose 1-phosphate + UDP-alpha-D-galactose [RHEA:13989]
Member: UDP-glucose 4-epimerase (EC 5.1.3.2). Genes: galE (SACE_1774, A4FAL6)
  UDP-alpha-D-glucose = UDP-alpha-D-galactose [RHEA:22168]
